Solute transport > carrier-mediated transport > IT superfamily > proton:sodium cation antiporter (NHD)
Zoysia japonica ssp. nagirizaki, MapMan bin assignment (PLAZA 5.0)

Identifier: 24.2.7.3
Parent bin: Solute transport > carrier-mediated transport > IT superfamily

Genes assigned to this bin (2):
- Zjn_sc00026.1.g03680.1.sm.mkhc
- Zjn_sc00084.1.g00820.1.am.mkhc
